AGORA2 Vibrio shilonii AK1: Propanoate metabolism
Organism: Vibrio shilonii AK1
10 reactions and 20 genes.

reaction | equation | compartment | EC | gene rule | PMID
Acetoacetyl Coenzyme A:Acetate Coa-Transferase | Acetoacetate + ATP + CoA => Acetoacetyl-CoA + AMP + Diphosphate | cytosol | 6.2.1.16 | Vibrio_shilonii_AK1__.RAST.CDS.3557 or (unknown gene and (Vibrio_shilonii_AK1__.RAST.CDS.1682 or Vibrio_shilonii_AK1__.RAST.CDS.2771 or Vibrio_shilonii_AK1__.RAST.CDS.3028 or Vibrio_shilonii_AK1__.RAST.CDS.1445)) | -
2-Oxobutanoate formate lyase | 2-Oxobutanoate + CoA => Formate + Propanoyl-CoA | cytosol | 2.3.1.54 | Vibrio_shilonii_AK1__.RAST.CDS.5248 or Vibrio_shilonii_AK1__.RAST.CDS.5374 or Vibrio_shilonii_AK1__.RAST.CDS.2836 or Vibrio_shilonii_AK1__.RAST.CDS.5020 or Vibrio_shilonii_AK1__.RAST.CDS.1549 | -
2-Methylcitrate Synthase | H2O + Oxaloacetate + Propanoyl-CoA => 2-methylcitrate(3-) + CoA + H+ | cytosol | 2.3.3.5 | Vibrio_shilonii_AK1__.RAST.CDS.2542 | -
2-methylcitrate dehydratase | 2-methylcitrate(3-) => (Z)-but-2-ene-1,2,3-tricarboxylate + H2O | cytosol | 4.2.1.79 | Vibrio_shilonii_AK1__.RAST.CDS.2543 | -
2-Methylisocitrate Dehydratase | (Z)-but-2-ene-1,2,3-tricarboxylate + H2O <=> (2S,3R)-3-hydroxybutane-1,2,3-tricarboxylate | cytosol | 4.2.1.99 | Vibrio_shilonii_AK1__.RAST.CDS.2404 | -
methylisocitrate lyase | (2S,3R)-3-hydroxybutane-1,2,3-tricarboxylate <=> Pyruvate + Succinate | cytosol | 4.1.3.30 | Vibrio_shilonii_AK1__.RAST.CDS.2541 | -
Phosphate acetyltransferase | phosphate + Propanoyl-CoA => CoA + Propanoyl phosphate | cytosol | 2.3.1.8 | Vibrio_shilonii_AK1__.RAST.CDS.4511 or Vibrio_shilonii_AK1__.RAST.CDS.4705 | -
Propionate kinase | ADP + Propanoyl phosphate <=> ATP + Propionate | cytosol | 2.7.2.1 | Vibrio_shilonii_AK1__.RAST.CDS.2901 or Vibrio_shilonii_AK1__.RAST.CDS.4512 | -
Acetate Coenzyme A Ligase (ADP-Forming) | ATP + CoA + Propionate => ADP + phosphate + Propanoyl-CoA | cytosol | 6.2.1.13 | Vibrio_shilonii_AK1__.RAST.CDS.1923 and Vibrio_shilonii_AK1__.RAST.CDS.2545 | -
Acetyl Coenzyme A Synthase (Propionate) | ATP + CoA + Propionate => AMP + Propanoyl-CoA + Diphosphate | cytosol | 6.2.1.17 | Vibrio_shilonii_AK1__.RAST.CDS.2545 | -

Genes: Vibrio_shilonii_AK1__.RAST.CDS.3557, Vibrio_shilonii_AK1__.RAST.CDS.1682, Vibrio_shilonii_AK1__.RAST.CDS.2771, Vibrio_shilonii_AK1__.RAST.CDS.3028, Vibrio_shilonii_AK1__.RAST.CDS.1445, Vibrio_shilonii_AK1__.RAST.CDS.1923, Vibrio_shilonii_AK1__.RAST.CDS.2545, Vibrio_shilonii_AK1__.RAST.CDS.2543, Vibrio_shilonii_AK1__.RAST.CDS.2541, Vibrio_shilonii_AK1__.RAST.CDS.2542, Vibrio_shilonii_AK1__.RAST.CDS.2404, Vibrio_shilonii_AK1__.RAST.CDS.5248, Vibrio_shilonii_AK1__.RAST.CDS.5374, Vibrio_shilonii_AK1__.RAST.CDS.2836, Vibrio_shilonii_AK1__.RAST.CDS.5020, Vibrio_shilonii_AK1__.RAST.CDS.1549, Vibrio_shilonii_AK1__.RAST.CDS.2901, Vibrio_shilonii_AK1__.RAST.CDS.4512, Vibrio_shilonii_AK1__.RAST.CDS.4511, Vibrio_shilonii_AK1__.RAST.CDS.4705